Coenzyme A biosynthesis in Paenilisteria rustica

Class: Cofactor biosynthesis. Proteins placed by automatic annotation (unreviewed entries).

Sub-pathway: CoA from (R)-pantothenate
Step 1 of 5: pantothenate kinase (EC 2.7.1.33). Genes: coaA (HPK16_00465, A0A7W1YER2), coaX (HPK16_10825, A0A7W1YGM8)
  (R)-pantothenate + ATP = (R)-4'-phosphopantothenate + ADP + H(+) [RHEA:16373]
Step 3 of 5: phosphopantothenoylcysteine decarboxylase (EC 4.1.1.36); phosphopantothenate--cysteine ligase (CTP) (EC 6.3.2.5). Genes: coaBC (HPK16_12635, A0A7W1T860)
  N-[(R)-4-phosphopantothenoyl]-L-cysteine + H(+) = (R)-4'-phosphopantetheine + CO2 [RHEA:16793]
  (R)-4'-phosphopantothenate + L-cysteine + CTP = N-[(R)-4-phosphopantothenoyl]-L-cysteine + CMP + diphosphate + H(+) [RHEA:19397]
Step 4 of 5: pantetheine-phosphate adenylyltransferase (EC 2.7.7.3). Genes: coaD (HPK16_00860, A0A7W1YES8)
  (R)-4'-phosphopantetheine + ATP + H(+) = 3'-dephospho-CoA + diphosphate [RHEA:19801]
Step 5 of 5: dephospho-CoA kinase (EC 2.7.1.24). Genes: coaE (HPK16_02150, A0A7W1T462)
  3'-dephospho-CoA + ATP = ADP + CoA + H(+) [RHEA:18245]
